# Monobactam biosynthesis - Hymenobacter latericius
KEGG pathway hyq00261
Organism: Hymenobacter latericius (Prokaryotes > Bacteria > Bacteroidota > Hymenobacter)
Derived from the reference map by orthology, which does not show that the pathway is active here.
Only part of this genome's gene assignments is listed here.
Class: Metabolism > Biosynthesis of other secondary metabolites

Monobactams are beta-lactam antibiotics containing a monocyclic beta-lactam nucleus, which is structurally different from penicillin and cephalosporin core structures with another fused ring. This diagram shows biosynthesis of nocardicin A, a naturally occurring monobactam, via the pentapeptide formed by condensation of L-4-hydroxyphenylglycine (L-pHPG), L-arginine and L-serine. Other naturally occurring monobactams are also shown but the biosynthetic pathway is not yet fully characterized. Sulfazecin and other 3-aminomonobactamic acid derivatives are derived from serine or threonine, and tabtoxinine-beta-lactam is a phytotoxin. Aztreonam, a synthetic monobactam originally isolated as SQ 26,180 from Chromobacterium violaceum, is the first clinically used monobactam.

Reactions
  Sulfate => Adenylyl sulfate. ATP + Sulfate <=> Diphosphate + Adenylyl sulfate (R00529, EC 2.7.7.4). Catalysed by sulfate adenylyltransferase subunit 2: cysD (OIS50_16970).
  (2S,4S)-4-Hydroxy-2,3,4,5-tetrahydrodipicolinate => 2,3,4,5-Tetrahydrodipicolinate. 2,3,4,5-Tetrahydrodipicolinate + NAD+ + H2O <=> (2S,4S)-4-Hydroxy-2,3,4,5-tetrahydrodipicolinate + NADH + H+ (R04198, EC 1.17.1.8). Catalysed by 4-hydroxy-tetrahydrodipicolinate reductase: dapB (OIS50_00680).
  (2S,4S)-4-Hydroxy-2,3,4,5-tetrahydrodipicolinate => 2,3,4,5-Tetrahydrodipicolinate. 2,3,4,5-Tetrahydrodipicolinate + NADP+ + H2O <=> (2S,4S)-4-Hydroxy-2,3,4,5-tetrahydrodipicolinate + NADPH + H+ (R04199, EC 1.17.1.8). Catalysed by 4-hydroxy-tetrahydrodipicolinate reductase: dapB.
